Fatty acid biosynthesis in Jonquetella anthropi DSM 22815

Class: Lipid metabolism. Proteins placed by automatic annotation (unreviewed entries).

Member: 3-oxoacyl-[acyl-carrier-protein] reductase (EC 1.1.1.100). Genes: JonanDRAFT_0448 (H0UJJ0)
  a (3R)-hydroxyacyl-[ACP] + NADP(+) = a 3-oxoacyl-[ACP] + NADPH + H(+) [RHEA:17397]
Member: beta-ketoacyl-[acyl-carrier-protein] synthase I (EC 2.3.1.41); beta-ketoacyl-[acyl-carrier-protein] synthase II (EC 2.3.1.179). Genes: JonanDRAFT_0450 (H0UJJ2)
  a fatty acyl-[ACP] + malonyl-[ACP] + H(+) = a 3-oxoacyl-[ACP] + holo-[ACP] + CO2 [RHEA:22836]
  (9Z)-hexadecenoyl-[ACP] + malonyl-[ACP] + H(+) = 3-oxo-(11Z)-octadecenoyl-[ACP] + holo-[ACP] + CO2 [RHEA:55040]
Other members. Genes: acpP (JonanDRAFT_0449, H0UJJ1)
